Organism: Sapientia aquatica. Proteins placed by automatic annotation (unreviewed entries).

Other members. Genes: acpP (E2I14_02325, A0A4R5W5R2)

Pathway: KDO(2)-lipid A biosynthesis (glycolipid biosynthesis) in Sapientia aquatica.
